Pathway: Lysine degradation - Serratia rhizosphaerae
KEGG pathway srhz00310
Organism: Serratia rhizosphaerae (Prokaryotes > Bacteria > Enterobacteria > Serratia)
Derived from the reference map by orthology, which does not show that the pathway is active here.
Class: Metabolism > Amino acid metabolism

Reactions:
- 5-Oxopentanoate <=> Glutarate. 5-Oxopentanoate + NAD+ + H2O <=> Glutarate + NADH + H+ (R02401, EC 1.2.1.20). Catalysed by succinate-semialdehyde dehydrogenase / glutarate-semialdehyde dehydrogenase: FO014_12855, FO014_22170.
- (S)-2-Hydroxyglutarate => 2-Oxoglutarate. (S)-2-Hydroxyglutarate + Quinone <=> 2-Oxoglutarate + Hydroquinone (R12217, EC 1.1.5.13). Catalysed by (S)-2-hydroxyglutarate dehydrogenase: lhgO (FO014_02670).
- Crotonoyl-CoA => (S)-3-Hydroxybutanoyl-CoA. (S)-3-Hydroxybutanoyl-CoA <=> Crotonoyl-CoA + H2O (R03026, EC 4.2.1.17). Catalysed by enoyl-CoA hydratase: FO014_18895; 3-hydroxyacyl-CoA dehydrogenase / enoyl-CoA hydratase / 3-hydroxybutyryl-CoA epimerase: fadJ (FO014_17520); 3-hydroxyacyl-CoA dehydrogenase / enoyl-CoA hydratase / 3-hydroxybutyryl-CoA epimerase / enoyl-CoA isomerase: fadB (FO014_08715).
- (S)-3-Hydroxybutanoyl-CoA <=> Acetoacetyl-CoA. (S)-3-Hydroxybutanoyl-CoA + NAD+ <=> Acetoacetyl-CoA + NADH + H+ (R01975, EC 1.1.1.35). Catalysed by 3-hydroxyacyl-CoA dehydrogenase / enoyl-CoA hydratase / 3-hydroxybutyryl-CoA epimerase: fadJ; 3-hydroxyacyl-CoA dehydrogenase / enoyl-CoA hydratase / 3-hydroxybutyryl-CoA epimerase / enoyl-CoA isomerase: fadB.
- L-Lysine <=> D-Lysine (R00460, EC 5.1.1.10). Catalysed by amino-acid racemase: FO014_17390.
- Delta1-Piperideine-2-carboxylate => L-Pipecolate. L-Pipecolate + NADP+ <=> Delta1-Piperideine-2-carboxylate + NADPH + H+ (R02203, EC 1.5.1.21). Catalysed by delta1-piperideine-2-carboxylate reductase: FO014_01485.
- 2-Oxoadipate => (R)-2-Hydroxyglutarate. 2-Oxoadipate + Oxygen <=> (R)-2-Hydroxyglutarate + CO2 (R13011, EC 1.13.11.93). Catalysed by 2-oxoadipate dioxygenase/decarboxylase: FO014_02010.
- (R)-2-Hydroxyglutarate <=> 2-Oxoglutarate (R13036, EC 1.1.-.-). Catalysed by (R)-2-hydroxyglutarate dehydrogenase: FO014_23325.
- [Dihydrolipoyllysine-residue succinyltransferase] S-glutaryldihydrolipoyllysine => Glutaryl-CoA. Glutaryl-CoA + Enzyme N6-(dihydrolipoyl)lysine <=> CoA + [Dihydrolipoyllysine-residue succinyltransferase] S-glutaryldihydrolipoyllysine (R02571, EC 2.3.1.61). Catalysed by 2-oxoglutarate dehydrogenase E2 component (dihydrolipoamide succinyltransferase): odhB (FO014_04020).
- Enzyme N6-(dihydrolipoyl)lysine => Enzyme N6-(lipoyl)lysine. Enzyme N6-(dihydrolipoyl)lysine + NAD+ <=> Enzyme N6-(lipoyl)lysine + NADH + H+ (R07618, EC 1.8.1.4). Catalysed by dihydrolipoyl dehydrogenase: lpdA (FO014_14605).
- L-Lysine => Cadaverine. L-Lysine <=> Cadaverine + CO2 (R00462, EC 4.1.1.18). Catalysed by lysine decarboxylase: FO014_15790.
